7-cyano-7-deazaguanine biosynthesis in Methanosarcina lacustris Z-7289

Class: Purine metabolism. Proteins placed by automatic annotation (unreviewed entries).

Member: 7-carboxy-7-deazaguanine synthase (EC 4.3.99.3). Genes: queE (MSLAZ_2706, A0A0E3S8W0)
  6-carboxy-5,6,7,8-tetrahydropterin + H(+) = 7-carboxy-7-carbaguanine + NH4(+) [RHEA:27974]
Member: 7-cyano-7-deazaguanine synthase (EC 6.3.4.20). Genes: queC (MSLAZ_2704, A0A0E3WTB9)
  7-carboxy-7-carbaguanine + NH4(+) + 2 ATP = 7-cyano-7-carbaguanine + 2 AMP + 2 diphosphate + 2 H(+) [RHEA:27982]
